Path2Models BMID000000140951: Carbon fixation pathways in prokaryotes
Organism: Lodderomyces elongisporus (strain ATCC 11503 / CBS 2605 / JCM 1781 / NBRC 1676 / NRRL YB-4239)
22 reactions and 42 genes.
The model assigns no subsystems; reactions are grouped by the KEGG pathway of their KEGG reaction, so a group may be only a fragment of its pathway. Arrows are two-way because the pipeline did not curate directions.

- ADP + phosphate + succinyl-CoA(5-) <=> CoA + succinate(2-) + ATP in the intracellular. Succinate:CoA ligase (ADP-forming) (EC 6.2.1.4, 6.2.1.5), encoded by LELG_01441 or LELG_03227. KEGG R00405.
- H(+) + succinate(2-) + FAD <=> H(+) + FADH2 + fumarate(2-) in the intracellular. Succinate:(acceptor) oxidoreductase (EC 1.3.5.1, 1.3.99.1), encoded by LELG_00930 or LELG_01522 or LELG_01770 or LELG_03274 or LELG_04095 or LELG_05728. KEGG R00408.
- H2O + fumarate(2-) <=> (S)-malate in the intracellular. (S)-malate hydro-lyase (fumarate-forming) (EC 4.2.1.2), encoded by LELG_02975 or LELG_03124. KEGG R01082.
- H(+) + NADH(2-) + oxaloacetate <=> NAD(+) + (S)-malate in the intracellular. (S)-malate:NAD+ oxidoreductase (EC 1.1.1.299, 1.1.1.37, 1.1.1.38), encoded by LELG_00466 or LELG_02620 or LELG_04196. KEGG R00342.
- H(+) + NADH(2-) + (6R)-5,10-methylenetetrahydrofolate <=> 5-methyltetrahydrofolate(2-) + NAD(+) in the intracellular. 5-methyltetrahydrofolate:NAD+ oxidoreductase (EC 1.5.1.20), encoded by LELG_02112 or LELG_02622. KEGG R07168.
- H2O + cis-aconitate(3-) <=> isocitrate(3-) in the intracellular. isocitrate hydro-lyase (cis-aconitate-forming) (EC 4.2.1.3), encoded by LELG_03094 or LELG_03167. KEGG R01900.
- CO(2) + 2-oxoglutarate + NADPH <=> NADP(+) + isocitrate(3-) in the intracellular. Isocitrate:NADP+ oxidoreductase (decarboxylating) (EC 1.1.1.42), encoded by LELG_00093 or LELG_00976 or LELG_00480 or LELG_01294. KEGG R00267.
- H(+) + 3-oxopropanoate + NADPH <=> NADP(+) + 3-hydroxypropanoate in the intracellular. 3-hydroxypropionate:NADP+ oxidoreductase (EC 1.1.1.-, 1.1.1.298), encoded by LELG_04251. KEGG R09289.
- H(+) + malonyl-CoA(5-) + NADPH <=> CoA + 3-oxopropanoate + NADP(+) in the intracellular. 3-oxopropanoate:NADP+ oxidoreductase (CoA-malonylating) (EC 1.2.1.-, 1.2.1.18, 1.2.1.75), encoded by LELG_05618. KEGG R00740.
- (6R)-5,10-methylenetetrahydrofolate + NADP(+) <=> (6R)-5,10-methenyltetrahydrofolate + NADPH in the intracellular. 5,10-methylenetetrahydrofolate:NADP+ oxidoreductase (EC 1.5.1.5), encoded by LELG_00053 or LELG_03230 or LELG_05614. KEGG R01220.
- H2O + (6R)-5,10-methenyltetrahydrofolate <=> H(+) + 10-formyltetrahydrofolate(2-) in the intracellular. 5,10-Methenyltetrahydrofolate 5-hydrolase (decyclizing) (EC 3.5.4.9, 6.3.4.3), encoded by LELG_00053 or LELG_03230. KEGG R01655.
- ATP + formate + (6S)-5,6,7,8-tetrahydrofolate <=> 10-formyltetrahydrofolate(2-) + ADP + phosphate in the intracellular. Formate:tetrahydrofolate ligase (ADP-forming) (EC 3.5.4.9, 6.3.4.3), encoded by LELG_00053 or LELG_03230 or LELG_01293 or LELG_03353. KEGG R00943.
- H2O + cis-aconitate(3-) <=> citrate in the intracellular. citrate hydro-lyase (cis-aconitate-forming) (EC 4.2.1.3, 4.2.1.4), encoded by LELG_03094 or LELG_03167. KEGG R01325.
- CoA + citrate + ATP <=> acetyl-CoA(4-) + oxaloacetate + ADP + phosphate in the intracellular. acetyl-CoA:oxaloacetate C-acetyltransferase [(pro-S)-carboxymethyl-forming, ADP-phosphorylating] (EC 2.3.3.8, 4.1.3.6), encoded by LELG_00278. KEGG R00352.
- diphosphate(3-) + AMP + acetyl-CoA(4-) <=> CoA + acetate + ATP in the intracellular. Acetate:CoA ligase (AMP-forming) (EC 6.2.1.1), encoded by LELG_01667 or LELG_02490. KEGG R00235.
- CoA + acetoacetyl-CoA(4-) <=> 2 acetyl-CoA(4-) in the intracellular. Acetyl-CoA:acetyl-CoA C-acetyltransferase (EC 2.3.1.16, 2.3.1.9), encoded by LELG_01039. KEGG R00238.
- H(+) + malonyl-CoA(5-) + ADP + phosphate <=> acetyl-CoA(4-) + ATP + bicarbonate in the intracellular. Acetyl-CoA:carbon-dioxide ligase (ADP-forming) (EC 6.4.1.2), encoded by LELG_00527. KEGG R00742.
- pyruvate + ATP + bicarbonate <=> H(+) + oxaloacetate + ADP + phosphate in the intracellular. Pyruvate:carbon-dioxide ligase (ADP-forming) (EC 6.4.1.1), encoded by LELG_04434. KEGG R00344.
- H(+) + oxaloacetate + phosphate <=> CO(2) + H2O + phosphoenolpyruvate in the intracellular. phosphate:oxaloacetate carboxy-lyase (adding phosphate;phosphoenolpyruvate-forming) (EC 4.1.1.31), encoded by LELG_00055. KEGG R00345.
- H(+) + CO(2) + reduced ferredoxin + acetyl-CoA(4-) <=> CoA + oxidized ferredoxin + pyruvate in the intracellular. pyruvate:ferredoxin 2-oxidoreductase (CoA-acetylating) (EC 1.2.7.-, 1.2.7.1), encoded by LELG_03156 or LELG_04443 or LELG_05020 or LELG_05646. KEGG R01196.
- 2 H(+) + CO(2) + 2 reduced ferredoxin + succinyl-CoA(5-) <=> CoA + 2 oxidized ferredoxin + 2-oxoglutarate in the intracellular. 2-oxoglutarate:ferredoxin oxidoreductase (decarboxylating) (EC 1.2.7.3), encoded by LELG_02067 or LELG_03156 or LELG_03296. KEGG R01197.
- H2O + pyruvate + ATP <=> 2 H(+) + AMP + phosphoenolpyruvate + phosphate in the intracellular. ATP:pyruvate,water phosphotransferase (EC 2.7.9.2), encoded by LELG_00780. KEGG R00199.

Genes: LELG_01667, LELG_02490, LELG_01441, LELG_03227, LELG_02975, LELG_03124, LELG_03094, LELG_03167, LELG_00466, LELG_02620, LELG_04196, LELG_04434, LELG_01039, LELG_04251, LELG_00093, LELG_00976, LELG_00480, LELG_01294, LELG_00527, LELG_05618, LELG_02112, LELG_02622, LELG_00053, LELG_03230, LELG_05614, LELG_01293, LELG_03353, LELG_03156, LELG_04443, LELG_05020, LELG_05646, LELG_00278, LELG_00055, LELG_00780, LELG_02067, LELG_03296, LELG_00930, LELG_01522, LELG_01770, LELG_03274, LELG_04095, LELG_05728